# Pantothenate and CoA biosynthesis - Myxocyprinus asiaticus (Chinese sucker)
KEGG pathway masi00770
Organism: Myxocyprinus asiaticus (Chinese sucker) (Eukaryotes > Animals > Fishes > Cypriniformes)
Derived from the reference map by orthology, which does not show that the pathway is active here.
Class: Metabolism > Metabolism of cofactors and vitamins

## Coenzyme A biosynthesis, pantothenate => CoA (module M00120, complete in this genome)
1. Pantothenate => D-4'-Phosphopantothenate. ATP + Pantothenate <=> ADP + D-4'-Phosphopantothenate (R03018, EC 2.7.1.33). Catalysed by type II pantothenate kinase: 127411165, pank2 (127412467), 127423124, 127427180, 127455554.
2. D-4'-Phosphopantothenate => (R)-4'-Phosphopantothenoyl-L-cysteine. ATP + D-4'-Phosphopantothenate + L-Cysteine <=> AMP + Diphosphate + (R)-4'-Phosphopantothenoyl-L-cysteine (R04230, EC 6.3.2.51). Catalysed by phosphopantothenate---cysteine ligase (ATP): 127426218, 127427603.
3. (R)-4'-Phosphopantothenoyl-L-cysteine => Pantetheine 4'-phosphate. (R)-4'-Phosphopantothenoyl-L-cysteine <=> Pantetheine 4'-phosphate + CO2 (R03269, EC 4.1.1.36). Catalysed by phosphopantothenoylcysteine decarboxylase: ppcdc (127417251).
4. Pantetheine 4'-phosphate <=> Dephospho-CoA. ATP + Pantetheine 4'-phosphate <=> Diphosphate + Dephospho-CoA (R03035, EC 2.7.7.3). Catalysed by phosphopantetheine adenylyltransferase / dephospho-CoA kinase: coasy (127431560), 127434542.
5. Dephospho-CoA => CoA. ATP + Dephospho-CoA <=> ADP + CoA (R00130, EC 2.7.1.24). Catalysed by dephospho-CoA kinase: dcakd (127434445); phosphopantetheine adenylyltransferase / dephospho-CoA kinase: coasy, 127434542.

## Pyrimidine degradation, uracil => beta-alanine, thymine => 3-aminoisobutanoate (module M00046, complete in this genome)
1. Uracil <=> 5,6-Dihydrouracil. 5,6-Dihydrouracil + NADP+ <=> Uracil + NADPH + H+ (R00978, EC 1.3.1.2). Catalysed by dihydropyrimidine dehydrogenase (NADP+): 127440388, 127442398.
2. 5,6-Dihydrouracil => 3-Ureidopropionate. 5,6-Dihydrouracil + H2O <=> 3-Ureidopropionate (R02269, EC 3.5.2.2). Catalysed by dihydropyrimidinase: dpys (127453142).
3. 3-Ureidopropionate => beta-Alanine. 3-Ureidopropionate + H2O <=> beta-Alanine + CO2 + Ammonia (R00905, EC 3.5.1.6). Catalysed by beta-ureidopropionase: upb1 (127424339).
4. New starting compound: Thymine => (R)-5,6-Dihydrothymine. (R)-5,6-Dihydrothymine + NADP+ <=> Thymine + NADPH + H+ (R01415, EC 1.3.1.2). Catalysed by dihydropyrimidine dehydrogenase (NADP+): 127440388, 127442398.
5. (R)-5,6-Dihydrothymine => (R)-3-Ureidoisobutyrate. (R)-5,6-Dihydrothymine + H2O <=> (R)-3-Ureidoisobutyrate (R03055, EC 3.5.2.2). Catalysed by dihydropyrimidinase: dpys.
6. (R)-3-Ureidoisobutyrate => (R)-3-Amino-2-methylpropanoate. (R)-3-Ureidoisobutyrate + H2O <=> (R)-3-Amino-2-methylpropanoate + CO2 + Ammonia (R04666, EC 3.5.1.6). Catalysed by beta-ureidopropionase: upb1.

## Further reactions
* L-Valine <=> 3-Methyl-2-oxobutanoic acid. L-Valine + 2-Oxoglutarate <=> 3-Methyl-2-oxobutanoic acid + L-Glutamate (R01214, EC 2.6.1.42). Catalysed by branched-chain amino acid aminotransferase: 127435468, bcat1 (127436940), bcat2 (127451910).
* L-Aspartate => beta-Alanine. L-Aspartate <=> beta-Alanine + CO2 (R00489, EC 4.1.1.11). Catalysed by sulfinoalanine decarboxylase / aspartate 1-decarboxylase: 127419093, 127420427.
* 3-Aminopropanal => beta-Alanine. 3-Aminopropanal + NAD+ + H2O <=> beta-Alanine + NADH + H+ (R00904, EC 1.2.1.3). Catalysed by aldehyde dehydrogenase (NAD+): aldh3a2a (127422570), 127429187, aldh3a1 (127429738), 127431038, aldh2.2 (127435818), 127449938, aldh16a1 (127451346).
* Pantetheine 4'-phosphate <=> Dephospho-CoA. Dephospho-CoA + H2O <=> Pantetheine 4'-phosphate + AMP (R03036, EC 3.6.1.9). Catalysed by ectonucleotide pyrophosphatase/phosphodiesterase family member 1/3: 127410025, 127415792, 127421610.
* CoA + Apo-[acyl-carrier protein] => Acyl-carrier protein + Adenosine 3',5'-bisphosphate. CoA + Apo-[acyl-carrier protein] <=> Adenosine 3',5'-bisphosphate + Acyl-carrier protein (R01625, EC 2.7.8.-). Catalysed by 4'-phosphopantetheinyl transferase: aasdhppt (127430318).
* Pantetheine => Pantetheine 4'-phosphate. ATP + Pantetheine <=> ADP + Pantetheine 4'-phosphate (R02971, EC 2.7.1.33). Catalysed by type II pantothenate kinase: 127411165, pank2, 127423124, 127427180, 127455554.
* N-((R)-Pantothenoyl)-L-cysteine => (R)-4'-Phosphopantothenoyl-L-cysteine. ATP + N-((R)-Pantothenoyl)-L-cysteine <=> ADP + (R)-4'-Phosphopantothenoyl-L-cysteine (R04391, EC 2.7.1.33). Catalysed by type II pantothenate kinase: 127411165, pank2, 127423124, 127427180, 127455554.

## Modules complete in this genome
* Pyrimidine degradation, uracil => beta-alanine, thymine => 3-aminoisobutanoate (M00046)
* Coenzyme A biosynthesis, pantothenate => CoA (M00120)
